Ribosome - Halobacteriovorax marinus
KEGG pathway bmx03010
Organism: Halobacteriovorax marinus (Prokaryotes > Bacteria > Bdellovibrionota > Halobacteriovorax)
Derived from the reference map by orthology, which does not show that the pathway is active here.
Class: Genetic Information Processing > Translation

[Genes]
- rpsA (BMS_0587): 30s ribosomal protein S1 [K02945]
- rpsB (BMS_0229): 30S ribosomal protein S2 [K02967]
- rpsC (BMS_3295): 30S ribosomal protein S3 [K02982]
- rpsD (BMS_2299): 30S ribosomal protein S4 [K02986]
- rpsE (BMS_3283): 30S ribosomal protein S5 [K02988]
- BMS_2713: putative 30S ribosomal protein S6 and S18 fusion [K02990]
- rpsG (BMS_3307): 30S ribosomal protein S7 [K02992]
- rpsH (BMS_3286): 30S ribosomal protein S8 [K02994]
- rpsI (BMS_0142): 30S ribosomal protein S9 [K02996]
- rpsJ (BMS_3302): 30S ribosomal protein S10 [K02946]
- rpsK (BMS_3275): 30S ribosomal protein S11 [K02948]
- rpsL (BMS_3308): 30S ribosomal protein S12 [K02950]
- rpsM (BMS_3276): 30S ribosomal protein S13 [K02952]
- rpsN (BMS_3287): 30S ribosomal protein S14 [K02954]
- rpsO (BMS_1507): 30S ribosomal protein S15 [K02956]
- rpsP (BMS_2148): 30S ribosomal protein S16 [K02959]
- rpsQ (BMS_3292): putative 30S ribosomal protein S17 [K02961]
- rpsS (BMS_3297): 30S ribosomal protein S19 [K02965]
- rpsT (BMS_2773): 30S ribosomal protein S20 [K02968]
- rpsU (BMS_0690): 30S ribosomal protein S21 [K02970]
- rplA (BMS_3314): 50S ribosomal protein L1 [K02863]
- rplB (BMS_3298): 50S ribosomal protein L2 [K02886]
- rplC (BMS_3301): 50S ribosomal protein L3 [K02906]
- rplD (BMS_3300): 50S ribosomal protein L4 [K02926]
- rplE (BMS_3288): 50S ribosomal protein L5 [K02931]
- rplF (BMS_3285): 50S ribosomal protein L6 [K02933]
- rplL (BMS_3312): 50S ribosomal protein L7/L12 [K02935]
- rplI (BMS_2711): 50S ribosomal protein L9 [K02939]
- rplJ (BMS_3313): 50S ribosomal protein L10 [K02864]
- rplK (BMS_3315): 50S ribosomal protein L11 [K02867]
- rplM (BMS_0141): 50S ribosomal protein L13 [K02871]
- rplN (BMS_3291): putative 50S ribosomal protein L14 [K02874]
- rplO (BMS_3281): 50S ribosomal protein L15 [K02876]
- rplP (BMS_3294): 50S ribosomal protein L16 [K02878]
- rplQ (BMS_3273): 50S ribosomal protein L17 [K02879]
- rplR (BMS_3284): 50S ribosomal protein L18 [K02881]
- rplS (BMS_1894): 50S ribosomal protein L19 [K02884]
- rplT (BMS_2029): 50S ribosomal protein L20 [K02887]
- rplU (BMS_2980): 50S ribosomal protein L21 [K02888]
- rplV (BMS_3296): 50S ribosomal protein L22 [K02890]
- rplW (BMS_3299): 50S ribosomal protein L23 [K02892]
- rplX (BMS_3289): 50S ribosomal protein L24 [K02895]
- rplY (BMS_1098): 50S ribosomal protein L25 [K02897]
- rpmA (BMS_2981): 50S ribosomal subunit protein L27 [K02899]
- rpmB (BMS_1033): 50S ribosomal protein L28 [K02902]
- rpmC (BMS_3293): 50S ribosomal protein L29 [K02904]
- rpmD (BMS_3282): 50S ribosomal protein L30 [K02907]
- rpmE2 (BMS_1021): 50S ribosomal protein L31 type B [K02909]
- rpmF (BMS_2789): 50S ribosomal protein L32 [K02911]
- rpmG (BMS_1023): 50S ribosomal protein L33 [K02913]
- rpmH (BMS_3450): 50S ribosomal protein L34 [K02914]
- rpmI (BMS_2030): 50S ribosomal protein L35 [K02916]
- rpmJ (BMS_3277): 50S ribosomal protein L36 [K02919]
- BMS_rRNA0001: BMS_rRNA0001 [K01985]
- BMS_rRNA0002: BMS_rRNA0002 [K01985]
